Tetrahydrofolate biosynthesis in Veillonella montpellierensis DNF00314

Class: Cofactor biosynthesis. Proteins placed by automatic annotation (unreviewed entries).

Sub-pathway: 2-amino-4-hydroxy-6-hydroxymethyl-7,8-dihydropteridine diphosphate from 7,8-dihydroneopterin triphosphate
Step 3 of 4: dihydroneopterin aldolase (EC 4.1.2.25). Genes: HMPREF0872_07065 (A0A096AI91)
  7,8-dihydroneopterin = 6-hydroxymethyl-7,8-dihydropterin + glycolaldehyde [RHEA:10540]
Step 4 of 4: 2-amino-4-hydroxy-6-hydroxymethyldihydropteridine diphosphokinase (EC 2.7.6.3). Genes: HMPREF0872_07070 (A0A096CND5)
  6-hydroxymethyl-7,8-dihydropterin + ATP = (7,8-dihydropterin-6-yl)methyl diphosphate + AMP + H(+) [RHEA:11412]

Sub-pathway: 7,8-dihydrofolate from 2-amino-4-hydroxy-6-hydroxymethyl-7,8-dihydropteridine diphosphate and 4-aminobenzoate
Step 1 of 2: dihydropteroate synthase (EC 2.5.1.15). Genes: HMPREF0872_07060 (A0A096BVR8)
  (7,8-dihydropterin-6-yl)methyl diphosphate + 4-aminobenzoate = 7,8-dihydropteroate + diphosphate [RHEA:19949]

Sub-pathway: 5,6,7,8-tetrahydrofolate from 7,8-dihydrofolate
Step 1 of 1: dihydrofolate reductase (EC 1.5.1.3). Genes: HMPREF0872_07145 (A0A096BVS8)
  (6S)-5,6,7,8-tetrahydrofolate + NADP(+) = 7,8-dihydrofolate + NADPH + H(+) [RHEA:15009]
